Pectin degradation in Sphingobacterium cellulitidis

Class: Glycan metabolism. Proteins placed by automatic annotation (unreviewed entries).

Sub-pathway: 2-dehydro-3-deoxy-D-gluconate from pectin
Step 4 of 5: 5-dehydro-4-deoxy-D-glucuronate isomerase (EC 5.3.1.17). Genes: kduI (GCM10011516_23570, A0A8H9KU21)
  5-dehydro-4-deoxy-D-glucuronate = 3-deoxy-D-glycero-2,5-hexodiulosonate [RHEA:23896]
